sulfite oxidation IV

Organism: Brassica rapa ssp. Pekinensis
Source: ChinesecabbageCyc enzyme list, placed on PMN pathways by enzyme name (computationally predicted pathway/genome database)

Identifier: PWY-5326
Pathway class: Sulfite Oxidation
Evidence in the reference record: computational

Summary (from the reference record of this pathway):
General background: Sulfite is generated endogenously by the metabolism of sulfur-containing amino acids such as methionine and cysteine. In addition, sulfite is formed from sulfur dioxide, an environmental pollutant, and is provided exogenously, either as a constituent of certain fruits, or as a preservative in dried fruits, vegetables and wine [PMID 8586770] [PMID 16407262]. Sulfite in excess will cause damage to the organism, by breaking disulfide bridges (sulfitolysis), forming metabolic inhibitors such as hydroxysulfonates and interfere with the availability of essential cations required for nutrition. About the pathway: Sulfite oxidation is different in plants and animals. In vertebrates the role of sulfite oxidation lays in the detoxification of sulfite derived from the decomposition of sulfur-containing amino acids. Plants assimilate sulfur by reducing sulfate via sulfite to sulfide to form cysteine. One major point is the different location of sulfite oxidase (SO). The enzyme is found in vertebrates in the mitochondria whereas the plant SO has been localized to the peroxisome [PMID 15653809]. Sulfite oxidation constitutes a converse pathway to sulfate assimilation which has been found in chloroplasts. Therefore, peroxisomal sulfite detoxification solves the problem of having two counteracting pathways in the same cell compartment [PMID 16307306]. In contrast to its animal counterpart SO lacks the heme domain, hence being the only known Mo enzyme that possesses no other redox-active centers [PMID 11598126]. It has been demonstrated that the reaction catalyzed by sulfite oxidase involves the conversion of molecular oxygen into hydrogen peroxide [PMID 16407262]. While sulfite produced during the process of sulfate assimilation is fast converted into sulfide, SO has been discussed to serve as 'safety valve' to detoxify increased levels of sulfite [PMID 16307306] which would be harmful to plants. Under such conditions (high sulfite concentration) the catalase in the peroxisomes is inhibited and excess hydrogen peroxide adds sulfite oxidizing capacities in a non-enzymatically way, hence both enzymatic and non-enzymatic steps are involved in the sulfite oxidation in plants [PMID 16407262].

Reaction steps:
1. sulfite + dioxygen + H2O => hydrogen peroxide + sulfate (EC 1.8.3.1; SULFITE-OXIDASE-RXN)
   enzyme: sulfite oxidase, encoded by BRAA06G011420.3.5C, BRAA02G034880.3.5C

Genes (2): BRAA06G011420.3.5C, BRAA02G034880.3.5C
